Organism: Candidatus Tokpelaia hoelldobleri. Proteins placed by automatic annotation (unreviewed entries).

Sub-pathway: L-leucine from 3-methyl-2-oxobutanoate
Step 1 of 4: 2-isopropylmalate synthase (EC 2.3.3.13). Genes: leuA (BHV28_04330, A0A1U9JTF8)
  3-methyl-2-oxobutanoate + acetyl-CoA + H2O = (2S)-2-isopropylmalate + CoA + H(+) [RHEA:21524]
Step 2 of 4: 3-isopropylmalate dehydratase (EC 4.2.1.33). Genes: leuC (BHV28_00300, A0A1U9JSB4), leuD (BHV28_11080, A0A1U9JVC0)
  (2R,3S)-3-isopropylmalate = (2S)-2-isopropylmalate [RHEA:32287]
Step 3 of 4: 3-isopropylmalate dehydrogenase (EC 1.1.1.85). Genes: leuB (BHV28_01100, A0A1U9JSJ2)
  (2R,3S)-3-isopropylmalate + NAD(+) = 4-methyl-2-oxopentanoate + CO2 + NADH [RHEA:32271]
Step 4 of 4: branched-chain-amino-acid transaminase (EC 2.6.1.42). Genes: BHV28_06080 (A0A1U9JTX6)
  L-leucine + 2-oxoglutarate = 4-methyl-2-oxopentanoate + L-glutamate [RHEA:18321]
  L-valine + 2-oxoglutarate = 3-methyl-2-oxobutanoate + L-glutamate [RHEA:24813]
  L-isoleucine + 2-oxoglutarate = (S)-3-methyl-2-oxopentanoate + L-glutamate [RHEA:24801]

Pathway: L-leucine biosynthesis (amino-acid biosynthesis) in Candidatus Tokpelaia hoelldobleri.
